One subsystem of EMBL GEMs Actinophytocola xinjiangensis CGMCC 4 4663, a genome-scale metabolic model of Actinophytocola xinjiangensis CGMCC 4 4663: 5 reactions and 2 genes.
The model file names no subsystems; reactions are grouped by the subsystem or pathway that their identifiers have in BiGG, VMH, KEGG or MetaCyc, so a group may be only a fragment of its pathway.

reaction | equation | compartment | EC | gene rule | PMID
DCPDPS | Farnesyl diphosphate + 7 Isopentenyl diphosphate → 7 Diphosphate + (E,E,E,E,E,E,E,Z,Z) Decaprenyl diphosphate | cytosol | - | - | -
UDPDPS2 | Isopentenyl diphosphate + (E,E,E,E,E,E,E,Z,Z) Decaprenyl diphosphate → Diphosphate + Undecaprenyl diphosphate | cytosol | - | WP_075135242.1 | -
Decaprenyl synthase | Farnesyl diphosphate + 7 Isopentenyl diphosphate → 7 Diphosphate + All trans Decaprenyl diphosphate | cytosol | 2.5.1.91 | - | -
Undecaprenyl-diphosphate synthase | Isopentenyl diphosphate + All trans Decaprenyl diphosphate → Diphosphate + Undecaprenyl diphosphate | cytosol | - | WP_075135242.1 | -
2C-methyl-D-erythritol 2,4 cyclodiphosphate dehydratase | 2-C-methyl-D-erythritol 2,4-cyclodiphosphate + H+ → 1-hydroxy-2-methyl-2-(E)-butenyl 4-diphosphate + H2O | cytosol | - | WP_075135210.1 | -

Subsystem: Polyprenyl Metabolism